L-histidine biosynthesis in Brevundimonas mediterranea

Class: Amino-acid biosynthesis. Proteins placed by automatic annotation (unreviewed entries).

Sub-pathway: L-histidine from 5-phospho-alpha-D-ribose 1-diphosphate
Step 1 of 9: ATP phosphoribosyltransferase (EC 2.4.2.17). Genes: hisG (BREV_BREV_03487, A0A6G7EG31)
  1-(5-phospho-beta-D-ribosyl)-ATP + diphosphate = 5-phospho-alpha-D-ribose 1-diphosphate + ATP [RHEA:18473]
Step 3 of 9: phosphoribosyl-AMP cyclohydrolase (EC 3.5.4.19); phosphoribosyl-ATP diphosphatase (EC 3.6.1.31). Genes: hisI (BREV_BREV_02287, A0A7Z8Y4J4)
  1-(5-phospho-beta-D-ribosyl)-5'-AMP + H2O = 1-(5-phospho-beta-D-ribosyl)-5-[(5-phospho-beta-D-ribosylamino)methylideneamino]imidazole-4-carboxamide [RHEA:20049]
  1-(5-phospho-beta-D-ribosyl)-ATP + H2O = 1-(5-phospho-beta-D-ribosyl)-5'-AMP + diphosphate + H(+) [RHEA:22828]
Step 4 of 9: 1-(5-phosphoribosyl)-5-[(5-phosphoribosylamino)methylideneamino]imidazole-4-carboxamide isomerase (EC 5.3.1.16). Genes: hisA (BREV_BREV_02285, A0A7W6A5J9)
  1-(5-phospho-beta-D-ribosyl)-5-[(5-phospho-beta-D-ribosylamino)methylideneamino]imidazole-4-carboxamide = 5-[(5-phospho-1-deoxy-D-ribulos-1-ylimino)methylamino]-1-(5-phospho-beta-D-ribosyl)imidazole-4-carboxamide [RHEA:15469]
Step 5 of 9: imidazole glycerol-phosphate synthase (EC 4.3.2.10). Genes: hisF (BREV_BREV_02286, A0A7Z8Y4J9)
  5-[(5-phospho-1-deoxy-D-ribulos-1-ylimino)methylamino]-1-(5-phospho-beta-D-ribosyl)imidazole-4-carboxamide + L-glutamine = D-erythro-1-(imidazol-4-yl)glycerol 3-phosphate + 5-amino-1-(5-phospho-beta-D-ribosyl)imidazole-4-carboxamide + L-glutamate + H(+) [RHEA:24793]
Step 5 of 9: imidazole glycerol-phosphate synthase (EC 4.3.2.10); glutaminase (EC 3.5.1.2). Genes: hisH (BREV_BREV_02284, A0A7Z9C7D8)
  5-[(5-phospho-1-deoxy-D-ribulos-1-ylimino)methylamino]-1-(5-phospho-beta-D-ribosyl)imidazole-4-carboxamide + L-glutamine = D-erythro-1-(imidazol-4-yl)glycerol 3-phosphate + 5-amino-1-(5-phospho-beta-D-ribosyl)imidazole-4-carboxamide + L-glutamate + H(+) [RHEA:24793]
  L-glutamine + H2O = L-glutamate + NH4(+) [RHEA:15889]
Step 6 of 9: imidazoleglycerol-phosphate dehydratase (EC 4.2.1.19). Genes: hisB (BREV_BREV_03576, A0A7Z8Y203)
  D-erythro-1-(imidazol-4-yl)glycerol 3-phosphate = 3-(imidazol-4-yl)-2-oxopropyl phosphate + H2O [RHEA:11040]
Step 7 of 9: histidinol-phosphate transaminase (EC 2.6.1.9). Genes: hisC (BREV_BREV_03091, A0A7Z9C8L4)
  L-histidinol phosphate + 2-oxoglutarate = 3-(imidazol-4-yl)-2-oxopropyl phosphate + L-glutamate [RHEA:23744]
Step 8 of 9: histidinol-phosphatase (EC 3.1.3.15). Genes: hisN (BREV_BREV_01662, A0A7Z9C6K9)
  L-histidinol phosphate + H2O = L-histidinol + phosphate [RHEA:14465]
Step 9 of 9: histidinol dehydrogenase (EC 1.1.1.23). Genes: hisD (BREV_BREV_03486, A0A7Z9C5S2)
  L-histidinol + 2 NAD(+) + H2O = L-histidine + 2 NADH + 3 H(+) [RHEA:20641]
